# Lipid metabolism > lipid degradation > fatty acid degradation > peroxisomal long-chain acyl-CoA synthetase (LACS6/7)

Organism: Actinidia chinensis
Source: MapMan bin assignment (PLAZA 5.0)

Genes assigned to this bin (1):
- Actinidia05702

Identifier: 5.7.3.1
Parent bin: Lipid metabolism > lipid degradation > fatty acid degradation
